Pathway: Quorum sensing - Bartonella kosoy
KEGG pathway bky02024
Organism: Bartonella kosoy (Prokaryotes > Bacteria > Alphaproteobacteria > Bartonella)
Derived from the reference map by orthology, which does not show that the pathway is active here.
Class: Cellular Processes > Cellular community - prokaryotes

Quorum sensing (QS) is a regulatory system that allows bacteria to share information about cell density and adjust gene expression accordingly. All QS bacteria produce and release chemical signal molecules called autoinducers (AIs) that increase in concentration as a function of cell density. The most commonly studied AIs belong to one of the following three categories: acylated homoserine lactones, also referred to as AI-1, used by Gram-negative bacteria; peptide signals, used by Gram-positive bacteria; and AI-2, used by both Gram-negative and Gram-positive bacteria. QS can be divided into at least 4 steps: production of AIs by the bacterial cell; release of AIs, either actively or passively, into the surrounding environment; recognition of AIs by specific receptors; and leading to changes in gene regulation once they exceed a threshold concentration. The processes controlled by QS include virulence, competence, conjugation, antibiotic production, motility, sporulation, and biofilm formation.

## Genes
- hfq (D1093_07080): RNA chaperone Hfq [K03666]
- D1093_06150: 3-deoxy-7-phosphoheptulonate synthase class II [K01626; EC 2.5.1.54]
- trbB (D1093_09855): P-type conjugative transfer ATPase TrbB [K20527; EC 7.4.2.8]
- D1093_09860: conjugal transfer protein TrbC [K20528]
- D1093_09865: conjugal transfer protein TrbD [K20529]
- D1093_09870: transporter [K20530; EC 7.4.2.8]
- trbJ (D1093_09875): P-type conjugative transfer protein TrbJ [K20266]
- trbL (D1093_09655): P-type conjugative transfer protein TrbL [K07344]
- D1093_09790: conjugal transfer protein [K20531]
- trbG (D1093_09795): P-type conjugative transfer protein TrbG [K20532]
- D1093_09800: conjugal transfer TrbH family protein [K20267]
- D1093_09805: conjugative transfer protein TrbI [K20533]
- D1093_06795: ABC transporter substrate-binding protein [K01999]
- D1093_06800: branched-chain amino acid ABC transporter permease [K01997]
- D1093_06805: branched-chain amino acid ABC transporter permease [K01998]
- D1093_06810: ABC transporter ATP-binding protein [K01995]
- D1093_06815: ABC transporter ATP-binding protein [K01996]
- D1093_08455: transcriptional repressor [K09823]
- ribD (D1093_07045): bifunctional diaminohydroxyphosphoribosylaminopyrimidine deaminase/5-amino-6-(5-phosphoribosylamino)uracil reductase RibD [K11752; EC 3.5.4.26, 1.1.1.193]
- D1093_08170: ABC transporter substrate-binding protein [K02035]
- D1093_08175: ABC transporter substrate-binding protein [K02035]
- D1093_08190: ABC transporter substrate-binding protein [K02035]
- D1093_08195: ABC transporter substrate-binding protein [K02035]
- D1093_08200: ABC transporter substrate-binding protein [K02035]
- D1093_08165: ABC transporter permease [K02033]
- D1093_08160: ABC transporter permease [K02034]
- D1093_08155: ABC transporter ATP-binding protein [K02031]
- D1093_08150: ABC transporter ATP-binding protein [K02032]
- yidC (D1093_08275): membrane protein insertase YidC [K03217]
- secD (D1093_07640): protein translocase subunit SecD [K12257]
- secE (D1093_05945): preprotein translocase subunit SecE [K03073]
- secG (D1093_05760): preprotein translocase subunit SecG [K03075]
- secY (D1093_03710): preprotein translocase subunit SecY [K03076]
- yajC (D1093_05735): preprotein translocase subunit YajC [K03210]
- secA (D1093_02330): preprotein translocase subunit SecA [K03070; EC 7.4.2.8]
- ftsY (D1093_01305): signal recognition particle-docking protein FtsY [K03110]
- secB (D1093_01825): protein-export chaperone SecB [K03071]
- D1093_01015: signal recognition particle protein [K03106; EC 3.6.5.4]

## Compounds on the reference map, across all species
Oxygen; Orthophosphate; Sulfate; Succinate semialdehyde; 4-Aminobutanoate; L-Noradrenaline; L-Adrenaline; L-Fucose; N-Butyryl-L-homoserine lactone; N-(3-Oxooctanoyl)homoserine lactone; N-Heptanoylhomoserine lactone; N-(3-Hydroxy-7-cis-tetradecenoyl)homoserine lactone; 2-Heptyl-3-hydroxy-quinolone; AI-2; 3',5'-Cyclic diGMP; CAI-1; N-Acyl-L-homoserine lactone; cis-11-Methyl-2-dodecenoic acid; 2-Heptyl-4(1H)-quinolone; N-(4-Coumaroyl)-L-homoserine lactone; (4S)-4-Hydroxy-5-phosphooxypentane-2,3-dione; N-(3-Hydroxybutanoyl)-L-homoserine lactone; N-Hexanoyl-L-homoserine lactone; N-(3-Oxohexanoyl)-L-homoserine lactone; N-Octanoyl-L-homoserine lactone; N-3-Hydroxyoctanoyl-L-homoserine lactone; N-3-Oxo-dodecanoyl-L-homoserine lactone; cis-2-Dodecenoic acid; AIP-1; CSP; CSP; Blp; SHP2; SHP3; cCF10; iCF10; cAD1; iAD1; ComX pheromone; PhrA pentapeptide; PhrC pentapeptide; PhrE pentapeptide; PhrF pentapeptide; PhrG pentapeptide; PhrH pentapeptide; PhrK pentapeptide; NprX peptide; PapR peptide; AIP-2; AIP-3; AIP-4; AgrD peptide; AgrD1 peptide; GBAP; R-THMF
